One subsystem of Path2Models BMID000000142614, a genome-scale metabolic model of Cryptococcus gattii serotype B (strain WM276 / ATCC MYA-4071): 4 reactions and 6 genes.
The model assigns no subsystems; reactions are grouped by the KEGG pathway of their KEGG reaction, so a group may be only a fragment of its pathway. Arrows are two-way because the pipeline did not curate directions.

reaction | equation | compartment | EC | gene rule | PMID
myo-Inositol:oxygen oxidoreductase | H(+) + H2O + D-glucopyranuronate <-> myo-inositol + dioxygen | intracellular | 1.13.99.1 | CGB_F1290W or CGB_G2390W or CGB_I4520W | -
L-Gulono-1,4-lactone lactonohydrolase | H2O + L-gulono-1,4-lactone <-> H(+) + L-gulonate | intracellular | 3.1.1.17, 3.1.1.25 | CGB_I2490W | -
UDP-glucose:NAD+ 6-oxidoreductase | H2O + UDP-D-glucose(2-) + 2 NAD(+) <-> 3 H(+) + 2 NADH(2-) + UDP-alpha-D-glucuronate(3-) | intracellular | 1.1.1.22 | CGB_D0330C | -
D-Glucuronolactone:NAD+ oxidoreductase | 3 H(+) + NADH(2-) + D-glucarate <-> D-glucurono-6,3-lactone + 2 H2O + NAD(+) | intracellular | 1.2.1.3 | CGB_A8240C | -

Genes: CGB_D0330C, CGB_F1290W, CGB_G2390W, CGB_I4520W, CGB_I2490W, CGB_A8240C

Subsystem: Ascorbate and aldarate metabolism